EMBL GEMs Xenorhabdus innexi HGB1681 deposited as PTA 6826 in the American Type Culture Collection: Transport, Inner Membrane (part 1 of 2)
Organism: Xenorhabdus innexi HGB1681 deposited as PTA 6826 in the American Type Culture Collection
214 reactions and 111 genes.
The model file names no subsystems; reactions are grouped by the subsystem or pathway that their identifiers have in BiGG, VMH, KEGG or MetaCyc, so a group may be only a fragment of its pathway.

reaction | equation | compartment | EC | gene rule | PMID
2AGPA120tipp: 2-Acyl-sn-glycero-3-phosphatidate (n-C12:0) transporter via facilitated diffusion (periplasm) | 2-dodecanoyl-sn-glycerol 3-phosphate [periplasm] -> 2-dodecanoyl-sn-glycerol 3-phosphate [cytosol] | several | - | WP_086953916.1 | -
2AGPA140tipp: 2-Acyl-sn-glycero-3-phosphatidate (n-C14:0) transporter via facilitated diffusion (periplasm) | 2-tetradecanoyl-sn-glycerol 3-phosphate [periplasm] -> 2-tetradecanoyl-sn-glycerol 3-phosphate [cytosol] | several | - | WP_086953916.1 | -
2AGPA141tipp: 2-Acyl-sn-glycero-3-phosphatidate (n-C14:1) transporter via facilitated diffusion (periplasm) | 2-tetradec-7-enoyl-sn-glycerol 3-phosphate [periplasm] -> 2-tetradec-7-enoyl-sn-glycerol 3-phosphate [cytosol] | several | - | WP_086953916.1 | -
2AGPA160tipp: 2-Acyl-sn-glycero-3-phosphatidate (n-C16:0) transporter via facilitated diffusion (periplasm) | 2-hexadecanoyl-sn-glycerol 3-phosphate [periplasm] -> 2-hexadecanoyl-sn-glycerol 3-phosphate [cytosol] | several | - | WP_086953916.1 | -
2AGPA161tipp: 2-Acyl-sn-glycero-3-phosphatidate (n-C16:1) transporter via facilitated diffusion (periplasm) | 2-hexadec-9-enoyl-sn-glycerol 3-phosphate [periplasm] -> 2-hexadec-9-enoyl-sn-glycerol 3-phosphate [cytosol] | several | - | WP_086953916.1 | -
2AGPA180tipp: 2-Acyl-sn-glycero-3-phosphatidate (n-C18:0) transporter via facilitated diffusion (periplasm) | 2-octadecanoyl-sn-glycerol 3-phosphate [periplasm] -> 2-octadecanoyl-sn-glycerol 3-phosphate [cytosol] | several | - | WP_086953916.1 | -
2AGPA181tipp: 2-Acyl-sn-glycero-3-phosphatidate (n-C18:1) transporter via facilitated diffusion (periplasm) | 2-octadec-11-enoyl-sn-glycerol 3-phosphate [periplasm] -> 2-octadec-11-enoyl-sn-glycerol 3-phosphate [cytosol] | several | - | WP_086953916.1 | -
2AGPE120tipp: 2-Acyl-sn-glycero-3-phosphoethanolamine (n-C12:0) transporter via facilitated diffusion (periplasm) | 2-Acyl-sn-glycero-3-phosphoethanolamine (n-C12:0) [periplasm] -> 2-Acyl-sn-glycero-3-phosphoethanolamine (n-C12:0) [cytosol] | several | - | WP_086953916.1 | -
2AGPE140tipp: 2-Acyl-sn-glycero-3-phosphoethanolamine (n-C14:0) transporter via facilitated diffusion (periplasm) | 2-Acyl-sn-glycero-3-phosphoethanolamine (n-C14:0) [periplasm] -> 2-Acyl-sn-glycero-3-phosphoethanolamine (n-C14:0) [cytosol] | several | - | WP_086953916.1 | -
2AGPE141tipp: 2-Acyl-sn-glycero-3-phosphoethanolamine (n-C14:1) transporter via facilitated diffusion (periplasm) | 2-Acyl-sn-glycero-3-phosphoethanolamine (n-C14:1) [periplasm] -> 2-Acyl-sn-glycero-3-phosphoethanolamine (n-C14:1) [cytosol] | several | - | WP_086953916.1 | -
2AGPE160tipp: 2-Acyl-sn-glycero-3-phosphoethanolamine (n-C16:0) transporter via facilitated diffusion (periplasm) | 2-Acyl-sn-glycero-3-phosphoethanolamine (n-C16:0) [periplasm] -> 2-Acyl-sn-glycero-3-phosphoethanolamine (n-C16:0) [cytosol] | several | - | WP_086953916.1 | -
2AGPE161tipp: 2-Acyl-sn-glycero-3-phosphoethanolamine (n-C16:1) transporter via facilitated diffusion (periplasm) | 2-Acyl-sn-glycero-3-phosphoethanolamine (n-C16:1) [periplasm] -> 2-Acyl-sn-glycero-3-phosphoethanolamine (n-C16:1) [cytosol] | several | - | WP_086953916.1 | -
2AGPE180tipp: 2-Acyl-sn-glycero-3-phosphoethanolamine (n-C18:0) transporter via facilitated diffusion (periplasm) | 2-Acyl-sn-glycero-3-phosphoethanolamine (n-C18:0) [periplasm] -> 2-Acyl-sn-glycero-3-phosphoethanolamine (n-C18:0) [cytosol] | several | - | WP_086953916.1 | -
2AGPE181tipp: 2-Acyl-sn-glycero-3-phosphoethanolamine (n-C18:1) transporter via facilitated diffusion (periplasm) | 2-Acyl-sn-glycero-3-phosphoethanolamine (n-C18:1) [periplasm] -> 2-Acyl-sn-glycero-3-phosphoethanolamine (n-C18:1) [cytosol] | several | - | WP_086953916.1 | -
2AGPG120tipp: 2-Acyl-sn-glycero-3-phosphoglycerol (n-C12:0) transporter via facilitated diffusion (periplasm) | 2-Acyl-sn-glycero-3-phosphoglycerol (n-C12:0) [periplasm] -> 2-Acyl-sn-glycero-3-phosphoglycerol (n-C12:0) [cytosol] | several | - | WP_086953916.1 | -
2AGPG140tipp: 2-Acyl-sn-glycero-3-phosphoglycerol (n-C14:0) transporter via facilitated diffusion (periplasm) | 2-Acyl-sn-glycero-3-phosphoglycerol (n-C14:0) [periplasm] -> 2-Acyl-sn-glycero-3-phosphoglycerol (n-C14:0) [cytosol] | several | - | WP_086953916.1 | -
2AGPG141tipp: 2-Acyl-sn-glycero-3-phosphoglycerol (n-C14:1) transporter via facilitated diffusion (periplasm) | 2-Acyl-sn-glycero-3-phosphoglycerol (n-C14:1) [periplasm] -> 2-Acyl-sn-glycero-3-phosphoglycerol (n-C14:1) [cytosol] | several | - | WP_086953916.1 | -
2AGPG160tipp: 2-Acyl-sn-glycero-3-phosphoglycerol (n-C16:0) transporter via facilitated diffusion (periplasm) | 2-Acyl-sn-glycero-3-phosphoglycerol (n-C16:0) [periplasm] -> 2-Acyl-sn-glycero-3-phosphoglycerol (n-C16:0) [cytosol] | several | - | WP_086953916.1 | -
2AGPG161tipp: 2-Acyl-sn-glycero-3-phosphoglycerol (n-C16:1) transporter via facilitated diffusion (periplasm) | 2-Acyl-sn-glycero-3-phosphoglycerol (n-C16:1) [periplasm] -> 2-Acyl-sn-glycero-3-phosphoglycerol (n-C16:1) [cytosol] | several | - | WP_086953916.1 | -
2AGPG180tipp: 2-Acyl-sn-glycero-3-phosphoglycerol (n-C18:0) transporter via facilitated diffusion (periplasm) | 2-Acyl-sn-glycero-3-phosphoglycerol (n-C18:0) [periplasm] -> 2-Acyl-sn-glycero-3-phosphoglycerol (n-C18:0) [cytosol] | several | - | WP_086953916.1 | -
2AGPG181tipp: 2-Acyl-sn-glycero-3-phosphoglycerol (n-C18:1) transporter via facilitated diffusion (periplasm) | 2-Acyl-sn-glycero-3-phosphoglycerol (n-C18:1) [periplasm] -> 2-Acyl-sn-glycero-3-phosphoglycerol (n-C18:1) [cytosol] | several | - | WP_086953916.1 | -
2PGt6pp: D Glycerate 2 phosphate phosphate antiporter periplasm | Phosphate [cytosol] + D-Glycerate 2-phosphate [periplasm] -> D-Glycerate 2-phosphate [cytosol] + Phosphate [periplasm] | several | - | - | -
3_4DHBZ1t_pp: 3,4DHBZ1t LPAREN pp RPAREN | H+ [periplasm] + 3,4-Dihydroxybenzoate [periplasm] <-> H+ [cytosol] + 3,4-Dihydroxybenzoate [cytosol] | several | - | WP_086953212.1 | -
3HPPtpp: 3-hydroxypropionate transport via proton symport (periplasm) | 3-Hydroxypropanoate [cytosol] + H+ [cytosol] -> 3-Hydroxypropanoate [periplasm] + H+ [periplasm] | several | - | - | -
3PGt6pp: 3 Phospho D glycerate phosphate antiporter periplasm | Phosphate [cytosol] + 3-Phospho-D-glycerate [periplasm] -> 3-Phospho-D-glycerate [cytosol] + Phosphate [periplasm] | several | - | - | -
4HOXPACt2pp: 4 hydroxyphenylacetate transport in via proton symport periplasm | H+ [periplasm] + 4-Hydroxyphenylacetate [periplasm] -> H+ [cytosol] + 4-Hydroxyphenylacetate [cytosol] | several | - | WP_086953302.1 or WP_086955830.1 | -
4HTHRtrpp: 4-hydroxy-L-threonine transport | H+ [periplasm] + 4-Hydroxy-L-threonine [periplasm] <-> 4-Hydroxy-L-threonine [cytosol] + H+ [cytosol] | several | - | - | -
ACACt2pp: Acetoacetate transport via proton symport  (periplasm) | Acetoacetate [periplasm] + H+ [periplasm] <-> Acetoacetate [cytosol] + H+ [cytosol] | several | - | WP_086956289.1 | -
ACALDtpp: Acetaldehyde reversible transport (periplasm) | Acetaldehyde [periplasm] <-> Acetaldehyde [cytosol] | several | - | none (spontaneous) | -
ACGAptspp: N-Acetyl-D-glucosamine transport via PEP:Pyr PTS  (periplasm) | Phosphoenolpyruvate [cytosol] + N-Acetyl-D-glucosamine [periplasm] -> N-Acetyl-D-glucosamine 6-phosphate [cytosol] + Pyruvate [cytosol] | several | - | WP_038262654.1 and WP_086956028.1 | -
ACMANAptspp: N-acetyl-D-mannosamine transport via PTS  (periplasm) | Phosphoenolpyruvate [cytosol] + N-Acetyl-D-mannosamine [periplasm] -> N-Acetyl-D-mannosamine 6-phosphate [cytosol] + Pyruvate [cytosol] | several | - | (WP_038262654.1 and WP_086953431.1 and WP_086953432.1 and WP_086953433.1) or (WP_038262654.1 and WP_086953431.1 and WP_086953432.1 and WP_086953433.1 and WP_086956105.1) | -
ACMUMptspp: N-acetylmuramate transport via PEP:Pyr PTS (periplasm) | Phosphoenolpyruvate [cytosol] + N-Acetylmuramate [periplasm] -> N-acetylmuramate 6-phosphate [cytosol] + Pyruvate [cytosol] | several | - | WP_038262654.1 and WP_086954617.1 and WP_086956104.1 and WP_086956105.1 | -
ACONCtupp: Cisaconitate transport periplasm | Cis-Aconitate [periplasm] -> Cis-Aconitate [cytosol] | several | - | - | -
ACSERtpp: O-Acetyl-L-serine export via facilitated transport | O-Acetyl-L-serine [cytosol] -> O-Acetyl-L-serine [periplasm] | several | - | WP_086954618.1 | -
ACt4pp: Na+/Acetate symport (periplasm) | Acetate [periplasm] + Sodium [periplasm] <-> Acetate [cytosol] + Sodium [cytosol] | several | - | WP_086954814.1 | -
ADEt2rpp: Adenine transport via proton symport (reversible) (periplasm) | Adenine [periplasm] + H+ [periplasm] <-> Adenine [cytosol] + H+ [cytosol] | several | - | WP_086954701.1 or WP_086955367.1 | -
ADNt2pp: Adenosine transport in via proton symport (periplasm) | Adenosine [periplasm] + H+ [periplasm] <-> Adenosine [cytosol] + H+ [cytosol] | several | - | WP_086956109.1 | -
ALAALAabcpp: D-alanyl-D-alanine (DalaDala) transport via ABC system (periplasm) | ATP [cytosol] + H2O [cytosol] + D-Alanyl-D-alanine [periplasm] -> ADP [cytosol] + D-Alanyl-D-alanine [cytosol] + H+ [cytosol] + Phosphate [cytosol] | several | - | WP_086954682.1 and WP_086954683.1 and WP_086954684.1 and WP_086954685.1 and WP_086954686.1 | -
ALAt2pp: L-alanine transport in via proton symport (periplasm) | L-Alanine [periplasm] + H+ [periplasm] -> L-Alanine [cytosol] + H+ [cytosol] | several | - | WP_086955056.1 or WP_086956354.1 | -
ALAt4pp: L-alanine transport in via sodium symport (periplasm) | L-Alanine [periplasm] + Sodium [periplasm] -> L-Alanine [cytosol] + Sodium [cytosol] | several | - | WP_086953497.1 | -
ARBt3ipp: L-arabinose transport via proton antiport (periplasm) | L-Arabinose [cytosol] + H+ [periplasm] -> H+ [cytosol] + L-Arabinose [periplasm] | several | - | WP_086953142.1 | -
ARBTNabcpp: Aerobactin transport via ABC system (periplasm) | ATP [cytosol] + H2O [cytosol] + Aerobactin [periplasm] -> ADP [cytosol] + Aerobactin [cytosol] + H+ [cytosol] + Phosphate [cytosol] | several | - | - | -
ARBTptspp: Arbutin transport via PEP:Pyr PTS (periplasm) | Phosphoenolpyruvate [cytosol] + Arbutin [periplasm] -> Arbutin 6-phosphate [cytosol] + Pyruvate [cytosol] | several | - | WP_038262654.1 and WP_086954257.1 and WP_086956105.1 | -
ASPabcpp: L-aspartate transport via ABC system (periplasm) | ATP [cytosol] + H2O [cytosol] + L-Aspartate [periplasm] -> ADP [cytosol] + L-Aspartate [cytosol] + H+ [cytosol] + Phosphate [cytosol] | several | 3.6.3.21 | WP_086953810.1 and WP_086953812.1 and WP_086953814.1 and WP_086953815.1 | -
ASPt2_3pp: L-asparate transport via proton symport (3 H) (periplasm) | L-Aspartate [periplasm] + 3 H+ [periplasm] -> L-Aspartate [cytosol] + 3 H+ [cytosol] | several | - | WP_086953899.1 or WP_086954384.1 | -
ASPt2pp: L-aspartate transport in via proton symport (periplasm) | L-Aspartate [periplasm] + H+ [periplasm] -> L-Aspartate [cytosol] + H+ [cytosol] | several | - | WP_086955205.1 | -
BALAt2pp: Beta-alanine transport in via proton symport (periplasm) | Beta-Alanine [periplasm] + H+ [periplasm] -> Beta-Alanine [cytosol] + H+ [cytosol] | several | - | WP_086955056.1 or WP_086956354.1 | -
BUTSO3abcpp: Butanesulfonate transport via ABC system (periplasm) | ATP [cytosol] + H2O [cytosol] + Butanesulfonate [periplasm] -> ADP [cytosol] + Butanesulfonate [cytosol] + H+ [cytosol] + Phosphate [cytosol] | several | - | - | -
BUTt2rpp: Butyrate transport via proton symport, reversible (periplasm) | Butyrate (n-C4:0) [periplasm] + H+ [periplasm] <-> Butyrate (n-C4:0) [cytosol] + H+ [cytosol] | several | - | WP_086956289.1 | -
CGLYabcpp: L-Cysteinylglycine (Cys-Gly) transport via ABC system (periplasm) | ATP [cytosol] + H2O [cytosol] + Cys-Gly [periplasm] -> ADP [cytosol] + Cys-Gly [cytosol] + H+ [cytosol] + Phosphate [cytosol] | several | - | WP_086954682.1 and WP_086954683.1 and WP_086954684.1 and WP_086954685.1 and WP_086954686.1 | -
CHLt2pp: Choline transport via proton symport (periplasm) | Choline [periplasm] + H+ [periplasm] -> Choline [cytosol] + H+ [cytosol] | several | - | WP_086953933.1 or WP_086954843.1 or WP_086956190.1 | -
CHTBSptspp: Chitobiose transport via PEP:Pyr PTS (periplasm) | Phosphoenolpyruvate [cytosol] + N,N'-diacetylchitobiose [periplasm] -> Diacetylchitobiose-6-phosphate [cytosol] + Pyruvate [cytosol] | several | - | WP_086956105.1 | -
CO2tpp: CO2 transporter via diffusion (periplasm) | CO2 [periplasm] <-> CO2 [cytosol] | several | - | none (spontaneous) | -
CRNDt2rpp: D-carnitine outward transport (H+ antiport) | D-Carnitine [periplasm] + H+ [periplasm] <-> D-Carnitine [cytosol] + H+ [cytosol] | several | - | WP_086954258.1 | -
CRNt2rpp: L-carnitine outward transport (H+ antiport) | L-Carnitine [periplasm] + H+ [periplasm] <-> L-Carnitine [cytosol] + H+ [cytosol] | several | - | WP_086954258.1 | -
CTBTabcpp: Crotonobetaine transport via ABC system (periplasm) | ATP [cytosol] + H2O [cytosol] + Crotonobetaine [periplasm] -> ADP [cytosol] + Crotonobetaine [cytosol] + H+ [cytosol] + Phosphate [cytosol] | several | - | - | -
CTBTt2rpp: Cronobetaine outward transport (H+ antiport) | Crotonobetaine [periplasm] + H+ [periplasm] <-> Crotonobetaine [cytosol] + H+ [cytosol] | several | - | WP_086954258.1 | -
CYNTt2pp: Cyanate transport via proton symport (periplasm) | Cyanate [periplasm] + H+ [periplasm] -> Cyanate [cytosol] + H+ [cytosol] | several | - | - | -
CYSabc2pp: L-cysteine export via ABC system (cytoplasm to periplasm) | ATP [cytosol] + L-Cysteine [cytosol] + H2O [cytosol] -> ADP [cytosol] + H+ [cytosol] + Phosphate [cytosol] + L-Cysteine [periplasm] | several | 3.6.3.21 | WP_086953657.1 and WP_086953658.1 | -
CYSDabcpp: D-cysteine uptake via ABC system (periplasm) | ATP [cytosol] + H2O [cytosol] + D-Cysteine [periplasm] -> ADP [cytosol] + D-Cysteine [cytosol] + H+ [cytosol] + Phosphate [cytosol] | several | - | - | -
CYStpp: L-cysteine export via facilitated transport | L-Cysteine [cytosol] -> L-Cysteine [periplasm] | several | - | WP_086954618.1 | -
CYTDt2pp: Cytidine transport in via proton symport (periplasm) | Cytidine [periplasm] + H+ [periplasm] <-> Cytidine [cytosol] + H+ [cytosol] | several | - | WP_086956109.1 | -
DADNt2pp: Deoxyadenosine transport in via proton symport (periplasm) | Deoxyadenosine [periplasm] + H+ [periplasm] -> Deoxyadenosine [cytosol] + H+ [cytosol] | several | - | WP_086956109.1 | -
DALAt2pp: D-alanine transport in via proton symport (periplasm) | D-Alanine [periplasm] + H+ [periplasm] -> D-Alanine [cytosol] + H+ [cytosol] | several | - | WP_086955056.1 or WP_086956354.1 | -
DCYTt2pp: Deoxycytidine transport in via proton symport (periplasm) | Deoxycytidine [periplasm] + H+ [periplasm] -> Deoxycytidine [cytosol] + H+ [cytosol] | several | - | WP_086956109.1 | -
DHAtpp: Dihydroxyacetone transport via facilitated diffusion (periplasm) | Dihydroxyacetone [periplasm] <-> Dihydroxyacetone [cytosol] | several | - | - | -
D_LACt2pp: D-lactate transport via proton symport (periplasm) | H+ [periplasm] + D-Lactate [periplasm] <-> H+ [cytosol] + D-Lactate [cytosol] | several | - | WP_086955508.1 | -
DRIBtpp: Deoxy D ribose transport via proton symport periplasm | H+ [periplasm] + Deoxyribose [periplasm] <-> H+ [cytosol] + Deoxyribose [cytosol] | several | - | - | -
DSERt2pp: D-serine transport in via proton symport (periplasm) | H+ [periplasm] + D-Serine [periplasm] -> H+ [cytosol] + D-Serine [cytosol] | several | - | WP_086955056.1 or WP_086956354.1 | -
DURIt2pp: Deoxyuridine transport in via proton symport (periplasm) | Deoxyuridine [periplasm] + H+ [periplasm] -> Deoxyuridine [cytosol] + H+ [cytosol] | several | - | WP_086956109.1 | -
ETHSO3abcpp: Ethanesulfonate transport via ABC system (periplasm) | ATP [cytosol] + H2O [cytosol] + Ethanesulfonate [periplasm] -> ADP [cytosol] + Ethanesulfonate [cytosol] + H+ [cytosol] + Phosphate [cytosol] | several | - | WP_086955467.1 and WP_086955468.1 and WP_086955472.1 | -
ETOHtrpp: Ethanol reversible transport via diffusion (periplasm) | Ethanol [periplasm] <-> Ethanol [cytosol] | several | - | none (spontaneous) | -
F6Pt6_2pp: Fructose-6-phosphate transport via phosphate antiport (periplasm) | 2 Phosphate [cytosol] + D-Fructose 6-phosphate [periplasm] -> D-Fructose 6-phosphate [cytosol] + 2 Phosphate [periplasm] | several | - | WP_086953440.1 | -
FALDtpp: Formaldehyde transport via diffusion (periplasm) | Formaldehyde [periplasm] <-> Formaldehyde [cytosol] | several | - | none (spontaneous) | -
FE2Gabcpp: Iron (II) transport via ABC system (GTP) (periplasm) | GTP [cytosol] + H2O [cytosol] + Fe2+ [periplasm] -> Fe2+ [cytosol] + GDP [cytosol] + H+ [cytosol] + Phosphate [cytosol] | several | - | WP_086952982.1 | -
FE3Gabcpp: Iron (III) transport via ABC system (GTP) (periplasm) | GTP [cytosol] + H2O [cytosol] + Fe3+ [periplasm] -> Fe3+ [cytosol] + GDP [cytosol] + H+ [cytosol] + Phosphate [cytosol] | several | - | WP_086952982.1 | -
FEENTER2tpp: Enterochelin transport2 via ABC system periplasm | ATP [cytosol] + Enterochelin [cytosol] + H2O [cytosol] -> ADP [cytosol] + H+ [cytosol] + Phosphate [cytosol] + Enterochelin [periplasm] | several | - | WP_086956568.1 | -
FOAMtrpp: Formamide transport | Formamide [cytosol] <-> Formamide [periplasm] | several | - | - | -
FRUpts2pp: Fructose transport via PEP:Pyr PTS (f6p generating) (periplasm) | Phosphoenolpyruvate [cytosol] + D-Fructose [periplasm] -> D-Fructose 6-phosphate [cytosol] + Pyruvate [cytosol] | several | - | (WP_038262654.1 and WP_086953431.1 and WP_086953432.1 and WP_086953433.1) or (WP_038262654.1 and WP_086953431.1 and WP_086953432.1 and WP_086953433.1 and WP_086956105.1) | -
FUMt2_3pp: Fumarate transport via proton symport (3 H) (periplasm) | Fumarate [periplasm] + 3 H+ [periplasm] -> Fumarate [cytosol] + 3 H+ [cytosol] | several | - | WP_086953899.1 or WP_086954384.1 | -
SUCFUMtpp: Succinate:fumarate antiporter (periplasm) | Succinate [cytosol] + Fumarate [periplasm] <-> Fumarate [cytosol] + Succinate [periplasm] | several | - | WP_086953899.1 or WP_086954384.1 | -
SUCCt2_3pp: Succintate transport via proton symport (3 H) (periplasm) | 3 H+ [periplasm] + Succinate [periplasm] -> 3 H+ [cytosol] + Succinate [cytosol] | several | - | WP_086953899.1 or WP_086954384.1 | -
G3PCabcpp: Sn-glycerol-3-phosphocholine transport via ABC system (periplasm) | ATP [cytosol] + H2O [cytosol] + Sn-Glycero-3-phosphocholine [periplasm] -> ADP [cytosol] + Sn-Glycero-3-phosphocholine [cytosol] + H+ [cytosol] + Phosphate [cytosol] | several | - | - | -
G3PIabcpp: Sn-glycerol-3-phosphoethanolamine transport via ABC system (periplasm) | ATP [cytosol] + H2O [cytosol] + Sn-Glycero-3-phospho-1-inositol [periplasm] -> ADP [cytosol] + Sn-Glycero-3-phospho-1-inositol [cytosol] + H+ [cytosol] + Phosphate [cytosol] | several | - | - | -
G3PSabcpp: Sn-glycerol-3-phosphoserine transport via ABC system (periplasm) | ATP [cytosol] + H2O [cytosol] + Glycerophosphoserine [periplasm] -> ADP [cytosol] + Glycerophosphoserine [cytosol] + H+ [cytosol] + Phosphate [cytosol] | several | - | - | -
G6Pt6_2pp: Glucose-6-phosphate transport via phosphate antiport (periplasm) | 2 Phosphate [cytosol] + D-Glucose 6-phosphate [periplasm] -> D-Glucose 6-phosphate [cytosol] + 2 Phosphate [periplasm] | several | - | WP_086953440.1 | -
GALt2pp: D-galactose transport in via proton symport (periplasm) | D-Galactose [periplasm] + H+ [periplasm] -> D-Galactose [cytosol] + H+ [cytosol] | several | - | - | -
GALTptspp: Galactitol transport via PEP:Pyr PTS (periplasm) | Phosphoenolpyruvate [cytosol] + Galactitol [periplasm] -> Galactitol 1-phosphate [cytosol] + Pyruvate [cytosol] | several | - | - | -
GALURt2rpp: D-galacturonate transport via proton symport, reversible (periplasm) | D-Galacturonate [periplasm] + H+ [periplasm] <-> D-Galacturonate [cytosol] + H+ [cytosol] | several | - | WP_086956402.1 | -
GAM6Pt6_2pp: D-Glucosamine 6-phosphate transport via phosphate antiport (periplasm) | 2 Phosphate [cytosol] + D-Glucosamine 6-phosphate [periplasm] -> D-Glucosamine 6-phosphate [cytosol] + 2 Phosphate [periplasm] | several | - | WP_086953440.1 | -
GAMptspp: D-glucosamine transport via PEP:Pyr PTS (periplasm) | Phosphoenolpyruvate [cytosol] + D-Glucosamine [periplasm] -> D-Glucosamine 6-phosphate [cytosol] + Pyruvate [cytosol] | several | - | (WP_038262654.1 and WP_086953431.1 and WP_086953432.1 and WP_086953433.1) or (WP_038262654.1 and WP_086953431.1 and WP_086953432.1 and WP_086953433.1 and WP_086956105.1) | -
GLCNt2rpp: D-gluconate transport via proton symport, reversible (periplasm) | D-Gluconate [periplasm] + H+ [periplasm] <-> D-Gluconate [cytosol] + H+ [cytosol] | several | - | WP_086955215.1 or WP_086955376.1 | -
GLCptspp: D-glucose transport via PEP:Pyr PTS (periplasm) | Phosphoenolpyruvate [cytosol] + D-Glucose [periplasm] -> D-Glucose 6-phosphate [cytosol] + Pyruvate [cytosol] | several | - | (WP_038262654.1 and WP_086956104.1) or (WP_038262654.1 and WP_086953431.1 and WP_086953432.1 and WP_086953433.1) or (WP_038262654.1 and WP_086953431.1 and WP_086953432.1 and WP_086953433.1 and WP_086956105.1) | -
GLCURt2rpp: D-glucuronate transport via proton symport, reversible (periplasm) | D-Glucuronate [periplasm] + H+ [periplasm] <-> D-Glucuronate [cytosol] + H+ [cytosol] | several | - | WP_086956402.1 | -
GLUabcpp: L-glutamate transport via ABC system (periplasm) | ATP [cytosol] + H2O [cytosol] + L-Glutamate [periplasm] -> ADP [cytosol] + L-Glutamate [cytosol] + H+ [cytosol] + Phosphate [cytosol] | several | 3.6.3.21 | WP_086953810.1 and WP_086953812.1 and WP_086953814.1 and WP_086953815.1 | -
GLUt2rpp: L-glutamate transport via proton symport, reversible (periplasm) | L-Glutamate [periplasm] + H+ [periplasm] <-> L-Glutamate [cytosol] + H+ [cytosol] | several | - | WP_086955205.1 | -
GLUt4pp: Na+/glutamate symport (periplasm) | L-Glutamate [periplasm] + Sodium [periplasm] -> L-Glutamate [cytosol] + Sodium [cytosol] | several | - | WP_086954700.1 or WP_086956309.1 | -
GLYALDtpp: Glyceraldehyde facilitated diffusion (periplasm) | D-Glyceraldehyde [periplasm] <-> D-Glyceraldehyde [cytosol] | several | - | WP_086954970.1 | -
GLYBt2pp: Glycine betaine transport via proton symport (periplasm) | Glycine betaine [periplasm] + H+ [periplasm] -> Glycine betaine [cytosol] + H+ [cytosol] | several | - | WP_086954843.1 | -
GLYC2Pabcpp: Sn-Glycerol 2-phosphate transport via ABC system (periplasm) | ATP [cytosol] + H2O [cytosol] + Glycerol 2-phosphate [periplasm] -> ADP [cytosol] + Glycerol 2-phosphate [cytosol] + H+ [cytosol] + Phosphate [cytosol] | several | - | - | -
GLYC3Pt6pp: Glycerol-3-phosphate : phosphate antiporter (periplasm) | Phosphate [cytosol] + Glycerol 3-phosphate [periplasm] -> Glycerol 3-phosphate [cytosol] + Phosphate [periplasm] | several | - | WP_086954559.1 | -
GLYCLTt2rpp: Glycolate transport via proton symport, reversible (periplasm) | Glycolate [periplasm] + H+ [periplasm] <-> Glycolate [cytosol] + H+ [cytosol] | several | - | WP_086955508.1 | -
GLYCLTt4pp: Glycolate transport via sodium symport (periplasm) | Glycolate [periplasm] + Sodium [periplasm] -> Glycolate [cytosol] + Sodium [cytosol] | several | - | WP_086954814.1 | -
GLYCtpp: Glycerol transport via channel (periplasm) | Glycerol [cytosol] <-> Glycerol [periplasm] | several | - | WP_086954970.1 (can also be spontaneous) | -
GLYt2pp: Glycine transport in via proton symport (periplasm) | Glycine [periplasm] + H+ [periplasm] -> Glycine [cytosol] + H+ [cytosol] | several | - | WP_086954843.1 or WP_086955056.1 or WP_086956354.1 | -
GLYt4pp: Glycine transport in via sodium symport (periplasm) | Glycine [periplasm] + Sodium [periplasm] -> Glycine [cytosol] + Sodium [cytosol] | several | - | WP_086953497.1 | -
GTHRDabc2pp: Glutathione export via ABC system (cytoplasm to periplasm) | ATP [cytosol] + Reduced glutathione [cytosol] + H2O [cytosol] -> ADP [cytosol] + H+ [cytosol] + Phosphate [cytosol] + Reduced glutathione [periplasm] | several | - | WP_086955414.1 or (WP_086953657.1 and WP_086953658.1) | -
GUAt2pp: Guanine transport in via proton symport (periplasm) | Guanine [periplasm] + H+ [periplasm] -> Guanine [cytosol] + H+ [cytosol] | several | - | WP_086954701.1 | -
H2Otpp: H2O transport via diffusion (periplasm) | H2O [periplasm] <-> H2O [cytosol] | several | - | WP_086955992.1 (can also be spontaneous) | -
H2St1pp: H2s transport (periplasm) | Hydrogen sulfide [cytosol] -> Hydrogen sulfide [periplasm] | several | - | none (spontaneous) | -
HCINNMt2rpp: 3-hydroxycinnamic acid transport via proton symport, reversible (periplasm) | 3-hydroxycinnamic acid [periplasm] + H+ [periplasm] <-> 3-hydroxycinnamic acid [cytosol] + H+ [cytosol] | several | - | WP_086953008.1 | -
HEXt2rpp: Hexanoate transport via proton symport, reversible (periplasm) | H+ [periplasm] + Hexanoate (n-C6:0) [periplasm] <-> H+ [cytosol] + Hexanoate (n-C6:0) [cytosol] | several | - | WP_086956289.1 | -
HISt2rpp: L-histidine reversible transport via proton symport (periplasm) | H+ [periplasm] + L-Histidine [periplasm] <-> H+ [cytosol] + L-Histidine [cytosol] | several | - | WP_086953495.1 | -
HOMt2pp: L-homoserineserine efflux via proton symport | L-Homoserine [cytosol] + H+ [periplasm] -> H+ [cytosol] + L-Homoserine [periplasm] | several | - | WP_086953708.1 or WP_086955180.1 | -